EMBL GEMs Turicella otitidis ATCC 51513: Exchange and demand reactions
Organism: Turicella otitidis ATCC 51513
117 reactions.

Boundary reactions, extracellular space, both ways: H2O; H+; 2-Phosphoglycolate; L-Leucine; 3-Methylbutanoic acid; 4-Aminobenzoate; L-Alanine; Chloride; L-alanine-D-glutamate-meso-2,6-diaminoheptanedioate-D-alanine; 4-Aminobutanoate; Acetoacetate; Acetaldehyde; N-Acetyl-D-glucosamine; Choline; Phosphate; Acetyl-cystine-bimane; Ammonium; L-Malate; L-Asparagine; L-Cysteine; D-Alanine; L-Glutamine; Glycine; L-Threonine; Cys-Gly; N-Acetyl-D-glucosamine(anhydrous)N-Acetylmuramic acid; Fe3+; L-Aspartate; Arsenite; Arsenate; Potassium; L-Proline; Beta-Alanine; Bimane; Butanesulfonate; Butanesulfonate; Butyrate (n-C4:0); Benzoate; Calcium; Citrate; Magnesium; Mn2+; Co2+; Zinc; Succinate; Formate; CMP; CO2; Cu2+; O2; L-Glutamate; Cytidine; Deoxyadenosine; Decanoate (n-C10:0); Deoxycytidine; Dodecanoate (n-C12:0); Deoxyribose; D-Serine; DTMP; Hexadecanoate (n-C16:0); Hexadecenoate (n-C16:1); Octadecanoate (n-C18:0); Octadecenoate (n-C18:1); Tetradecanoate (n-C14:0); Ethanolamine; Ethanesulfonate; Ethanesulfonate; Fe2+; Enterochelin; Fe-enterobactin; Folate; Fumarate; Sn-Glycero-3-phosphoethanolamine; D-Galactose; D-Gluconate; D Gluconate; D-Glucuronate; Glycerol 3-phosphate; D-Glyceraldehyde; Glycine betaine; Glycolate; Guanine; Hydrogen sulfide; Protoheme; 4-Hydroxyphenylacetate; Hypoxanthine; Hexanoate (n-C6:0); Taurine; L-Isoleucine; Myo-Inositol; Isethionic acid; Isethionate; L-Methionine; Methanesulfonate; NMN; Nitrite; UMP; Uridine; Undecaprenyl diphosphate galactose-rhamnose-mannose-abequose-acetyl; Octanoate (n-C8:0); Phthiocerol dimycocerosate A (Mtb); (R)-Pantothenate; Propionate (n-C3:0); L-Valine; Raffinose; Spermidine; Salmochelin-S4-Fe-III; Salmochelin-S4; Shikimate; L Sorbose; Sulfur; Sulfoacetate; Thymidine; Tetradecenoate (n-C14:1).

Boundary reactions, cytosol, leaves the system: 4-Hydroxy-benzyl alcohol; Aminoacetaldehyde; Siroheme.